Organism: Dyella japonica A8. Proteins placed by automatic annotation (unreviewed entries).

Sub-pathway: 7,8-dihydroneopterin triphosphate from GTP
Step 1 of 1: GTP cyclohydrolase I (EC 3.5.4.16). Genes: folE (HY57_00535, A0A075JVB3), folE2 (HY57_06535, A0A075JZL1), folE2 (HY57_09480, A0A075JZW2)
  GTP + H2O = 7,8-dihydroneopterin 3'-triphosphate + formate + H(+) [RHEA:17473]

Pathway: 7,8-dihydroneopterin triphosphate biosynthesis (cofactor biosynthesis) in Dyella japonica A8.
